MapMan bin: Cellular respiration > glycolysis > cytosolic glycolysis > phosphofructokinase activities
Species: Medicago truncatula
Database: MapMan bin assignment (PLAZA 5.0)
Identifier: 2.1.1.1
Parent bin: Cellular respiration > glycolysis > cytosolic glycolysis
Child terms with annotated genes: Cellular respiration > glycolysis > cytosolic glycolysis > phosphofructokinase activities > ATP-dependent phosphofructokinase (5); Cellular respiration > glycolysis > cytosolic glycolysis > phosphofructokinase activities > pyrophosphate-dependent phosphofructokinase (3)

Cellular respiration > glycolysis > cytosolic glycolysis > phosphofructokinase activities > ATP-dependent phosphofructokinase (5):
Medtr1g090300, Medtr2g100710, Medtr3g110395, Medtr6g090130, Medtr8g102190

Cellular respiration > glycolysis > cytosolic glycolysis > phosphofructokinase activities > pyrophosphate-dependent phosphofructokinase (3):
- Medtr4g132700
- Medtr1g035230
- Medtr2g025020
